L-lysine biosynthesis via DAP pathway in Neurospora tetrasperma FGSC 2508

Class: Amino-acid biosynthesis. Proteins placed by automatic annotation (unreviewed entries).

Sub-pathway: (S)-tetrahydrodipicolinate from L-aspartate
Step 2 of 4: aspartate-semialdehyde dehydrogenase (EC 1.2.1.11). Genes: NEUTE1DRAFT_92891 (F8N4I8)
  L-aspartate 4-semialdehyde + phosphate + NADP(+) = 4-phospho-L-aspartate + NADPH + H(+) [RHEA:24284]
